Organism: Solanum lycopersicum
Source: MapMan bin assignment (MapMan store resource 539)

Genes assigned to this bin (1):
- LOC101268794 (GTP-binding protein OBGC, chloroplastic)

MapMan bin: Cell division > plastid division > thylakoid organisation > regulatory GTPase (OBGL)
Identifier: 13.5.3.1
Parent bin: Cell division > plastid division > thylakoid organisation
